Caprolactam degradation - Thiohalobacter thiocyanaticus
KEGG pathway ttc00930
Organism: Thiohalobacter thiocyanaticus (Prokaryotes > Bacteria > other Gammaproteobacteria > Thiohalobacter)
Projected from a reference pathway through KEGG orthologs, so not all of it need apply to this organism.
Class: Metabolism > Xenobiotics biodegradation and metabolism

## Reactions
5-Carboxy-2-pentenoyl-CoA => (3S)-3-Hydroxyadipyl-CoA. 5-Carboxy-2-pentenoyl-CoA + H2O <=> (3S)-3-Hydroxyadipyl-CoA (R06942, EC 4.2.1.17). Catalysed by 3-hydroxyacyl-CoA dehydrogenase / enoyl-CoA hydratase / 3-hydroxybutyryl-CoA epimerase: FOKN1_1854.
(3S)-3-Hydroxyadipyl-CoA => 3-Oxoadipyl-CoA. (3S)-3-Hydroxyadipyl-CoA + NAD+ <=> 3-Oxoadipyl-CoA + NADH + H+ (R06941, EC 1.1.1.35). Catalysed by 3-hydroxyacyl-CoA dehydrogenase / enoyl-CoA hydratase / 3-hydroxybutyryl-CoA epimerase: FOKN1_1854.
